One subsystem of EMBL GEMs Gemmatimonas phototrophica AP64, a genome-scale metabolic model of Gemmatimonas phototrophica AP64: 4 reactions and 4 genes.
The model file names no subsystems; reactions are grouped by the subsystem or pathway that their identifiers have in BiGG, VMH, KEGG or MetaCyc, so a group may be only a fragment of its pathway.

1. Glycine C acetyltransferase  irreversible, EC 2.3.1.37
   L-2-Amino-3-oxobutanoate + CoA → Acetyl-CoA + Glycine  (cytosol)
   Genes: WP_026850120.1

2. HSDx, EC 1.1.1.3
   L-Homoserine + NAD+ ⇌ L-Aspartate 4-semialdehyde + H+ + NADH  (cytosol)
   Genes: WP_053334116.1

3. L-allo-Threonine Aldolase, EC 4.1.2.5
   L-Allo-threonine → Acetaldehyde + Glycine  (cytosol)
   Genes: WP_026850291.1 or WP_082821144.1

4. Threonine aldolase, EC 4.1.2.5
   L-Threonine → Acetaldehyde + Glycine  (cytosol)
   Genes: WP_026850291.1 or WP_082821144.1

Genes: WP_026850120.1, WP_053334116.1, WP_026850291.1, WP_082821144.1

Subsystem: Glycine, serine, alanine, and threonine metabolism